Organism: Hordeum vulgare
Source: PlantRegMap
Method: promoter motif matches that lie in conserved elements or pass the FunTFBS conservation filter

Targets with a functional binding site (FunTFBS) (19):
MLOC_57059, MLOC_72157, MLOC_25672, MLOC_60979, MLOC_74784, MLOC_18524, MLOC_61314, MLOC_17409, MLOC_51773, MLOC_55528, MLOC_78455, MLOC_64963, MLOC_23712, MLOC_70023, MLOC_10389, MLOC_20060, MLOC_32459, MLOC_39743, MLOC_40267

Targets with a motif in a conserved element (26):
EPlHVUG00000010048, MLOC_11028, MLOC_11029, MLOC_12130, MLOC_13510, MLOC_14027, MLOC_154, MLOC_15528, MLOC_24510, MLOC_25582, MLOC_29015, MLOC_32693, MLOC_35037, MLOC_37956, MLOC_52014, MLOC_54923, MLOC_56339, MLOC_60763, MLOC_60986, MLOC_61956, MLOC_62016, MLOC_63606, MLOC_64183, MLOC_66962, MLOC_70834,
MLOC_74624

Regulon: MLOC_14363 targets
